RNA processing > mRNA silencing > miRNA pathway > miRNA biogenesis > pri-miRNA-DCL1 association factor (DAWDLE)
Chenopodium quinoa, MapMan bin assignment (MapMan store resource 546)

Identifier: 16.5.2.1.5
Parent bin: RNA processing > mRNA silencing > miRNA pathway > miRNA biogenesis

Genes assigned to this bin (2):
- aur62008441-ra
- aur62021649-ra
